Organism: Kosakonia cowanii JCM 10956 = DSM 18146. Proteins placed by automatic annotation (unreviewed entries).

Sub-pathway: UDP from UMP (UMPK route)
Step 1 of 1: UMP kinase (EC 2.7.4.22). Genes: pyrH (BWI95_01480, A0A807L850)
  UMP + ATP = UDP + ADP [RHEA:24400]

Sub-pathway: CTP from UDP
Step 2 of 2: CTP synthase (glutamine hydrolyzing) (EC 6.3.4.2). Genes: BWI95_14870 (A0A807LJ44)
  UTP + L-glutamine + ATP + H2O = CTP + L-glutamate + ADP + phosphate + 2 H(+) [RHEA:26426]
Step 2 of 2: CTP synthase (glutamine hydrolyzing) (EC 6.3.4.2). Genes: pyrG (BWI95_10200, A0A807LJ54)
  UTP + L-glutamine + ATP + H2O = CTP + L-glutamate + ADP + phosphate + 2 H(+) [RHEA:26426]
  L-glutamine + H2O = L-glutamate + NH4(+) [RHEA:15889]
  UTP + NH4(+) + ATP = CTP + ADP + phosphate + 2 H(+) [RHEA:16597]

Pathway: CTP biosynthesis via de novo pathway (pyrimidine metabolism) in Kosakonia cowanii JCM 10956 = DSM 18146.
